Organism: Calditerrivibrio nitroreducens DSM 19672. Proteins placed by automatic annotation (unreviewed entries).

Other members. Genes: Calni_0673 (E4TG34), Calni_0679 (E4TG40)

Pathway: Fe-Mo cofactor biosynthesis (cofactor biosynthesis) in Calditerrivibrio nitroreducens DSM 19672.
